Cytoskeleton organisation > microtubular network > microtubule Tubulin heterodimer formation > Augmin gamma-Tubulin Ring Complex recruiting complex > component AUG4
Quercus lobata, MapMan bin assignment (PLAZA 5.0)

Identifier: 20.1.2.2.4
Parent bin: Cytoskeleton organisation > microtubular network > microtubule Tubulin heterodimer formation > Augmin gamma-Tubulin Ring Complex recruiting complex

Genes assigned to this bin (1):
- AUG4 (HAUS augmin-like complex subunit)
